Drug metabolism - cytochrome P450 - Nilaparvata lugens (brown planthopper)
KEGG pathway nlu00982
Organism: Nilaparvata lugens (brown planthopper) (Eukaryotes > Animals > Insects > other Insecta)
The steps and any description are KEGG's general ones. This genome's genes are matched to them by orthology.
Class: Metabolism > Xenobiotics biodegradation and metabolism

[Reactions]
Morphine (BAN) => Morphine-3-glucuronide. Morphine + UDP-glucuronate <=> Morphine-3-glucuronide + UDP (R08262, EC 2.4.1.17). Catalysed by glucuronosyltransferase: 111062102, 111064150, 111064243, 111053419, 111053971, 120353253, 111044292, 111044317, 111044917, 111054831, 120356133, 111055741, 111045820, 111057825, 111048417, 111048419, 111048752, 111058748, 111059173.
Morphine (BAN) => Morphine-6-glucuronide. Morphine + UDP-glucuronate <=> Morphine-6-glucuronide + UDP (R08263, EC 2.4.1.17). Catalysed by glucuronosyltransferase: 111062102, 111064150, 111064243, 111053419, 111053971, 120353253, 111044292, 111044317, 111044917, 111054831, 120356133, 111055741, 111045820, 111057825, 111048417, 111048419, 111048752, 111058748, 111059173.
Codeine (USP) => Codeine-6-glucuronide. UDP-glucuronate + Codeine <=> UDP + Codeine-6-glucuronide (R08261, EC 2.4.1.17). Catalysed by glucuronosyltransferase: 111062102, 111064150, 111064243, 111053419, 111053971, 120353253, 111044292, 111044317, 111044917, 111054831, 120356133, 111055741, 111045820, 111057825, 111048417, 111048419, 111048752, 111058748, 111059173.
Aldophosphamide => 4-Glutathionyl cyclophosphamide. Aldophosphamide + Glutathione <=> 4-Glutathionyl cyclophosphamide + H2O (R08280, EC 2.5.1.18). Catalysed by glutathione S-transferase: 111050559, 111061700, 111050882, 111064619, 120355222, 120355272, 111055143, 120355448, 111048973; prostaglandin-H2 D-isomerase / glutathione transferase: 111060650, 120356046, 111055942, 111057829.
Aldophosphamide => Alcophosphamide. Aldophosphamide + NADH + H+ <=> Alcophosphamide + NAD+ (R08281, EC 1.1.1.1). Catalysed by S-(hydroxymethyl)glutathione dehydrogenase / alcohol dehydrogenase: Fdh (111049392).
2-Phenyl-1,3-propanediol monocarbamate => 3-Carbamoyl-2-phenylpropionaldehyde. 2-Phenyl-1,3-propanediol monocarbamate + NAD+ <=> 3-Carbamoyl-2-phenylpropionaldehyde + NADH + H+ (R08306, EC 1.1.1.1). Catalysed by S-(hydroxymethyl)glutathione dehydrogenase / alcohol dehydrogenase: Fdh.
4-Hydroxy-5-phenyltetrahydro-1,3-oxazin-2-one => 5-Phenyl-1,3-oxazinane-2,4-dione. 4-Hydroxy-5-phenyltetrahydro-1,3-oxazin-2-one + NAD+ <=> 5-Phenyl-1,3-oxazinane-2,4-dione + NADH + H+ (R08310, EC 1.1.1.1). Catalysed by S-(hydroxymethyl)glutathione dehydrogenase / alcohol dehydrogenase: Fdh.
